One subsystem of EMBL GEMs Rhodopirellula maiorica SM1, a genome-scale metabolic model of Rhodopirellula maiorica SM1: 3 reactions and 2 genes.
The model file names no subsystems; reactions are grouped by the subsystem or pathway that their identifiers have in BiGG, VMH, KEGG or MetaCyc, so a group may be only a fragment of its pathway.

reaction | equation | compartment | EC | gene rule | PMID
ACP1 FMN | FMN + H2O => Phosphate + Riboflavin | cytosol | 3.1.3.2 | WP_040770079.1 | -
GTP cyclohydrolase II | GTP + 3 H2O => Formate + 2 H+ + Diphosphate + 2 5 Diamino 6 hydroxy 4 5 phosphoribosylamino pyrimidine | cytosol | - | WP_008699537.1 | -
Diaminohydroxyphosphoribosylaminopyrimidine deaminase | H+ + H2O + 2 5 Diamino 6 hydroxy 4 5 phosphoribosylamino pyrimidine => 5-Amino-6-(5'-phosphoribosylamino)uracil + Ammonium | cytosol | - | - | -

Genes: WP_040770079.1, WP_008699537.1

Subsystem: Riboflavin metabolism